CDP-diacylglycerol biosynthesis in Spiroplasma corruscae

Class: Phospholipid metabolism. Proteins placed by automatic annotation (unreviewed entries).

Sub-pathway: CDP-diacylglycerol from sn-glycerol 3-phosphate
Step 3 of 3: phosphatidate cytidylyltransferase (EC 2.7.7.41). Genes: cdsA (SCORR_v1c02630, A0A222ENH8)
  a 1,2-diacyl-sn-glycero-3-phosphate + CTP + H(+) = a CDP-1,2-diacyl-sn-glycerol + diphosphate [RHEA:16229]
